Pathway: Arachidonic acid metabolism - Sciurus vulgaris (Eurasian red squirrel)
KEGG pathway svul00590
Organism: Sciurus vulgaris (Eurasian red squirrel)
Derived from the reference map by orthology, which does not show that the pathway is active here.
Only part of this genome's gene assignments is listed here.
Class: Metabolism > Lipid metabolism

[Reactions]
  Phosphatidylcholine <=> Arachidonate. Phosphatidylcholine + H2O <=> 1-Acyl-sn-glycero-3-phosphocholine + Arachidonate (R01317, EC 3.1.1.4). Catalysed by secretory phospholipase A2: PLA2G10 (306649570), PLA2G12B (306659513), PLA2G2F (306665708), PLA2G2E (306667882), PLA2G5 (306667888), PLA2G1B (306668346), PLA2G12A (306669995); phospholipase B1, membrane-associated: PLB1 (306644022); cytosolic phospholipase A2: ACX6B4_004611 (306642179), PLA2G4F (306653209), PLA2G4E (306653565), ACX6B4_017268 (306654836), PLA2G4D (306655318); calcium-independent phospholipase A2: PLA2G6 (306661649).
  Arachidonate => Prostaglandin G2. Arachidonate + 2 Oxygen <=> Prostaglandin G2 (R01590, EC 1.14.99.1). Catalysed by prostaglandin-endoperoxide synthase 1: PTGS1 (306645680); prostaglandin-endoperoxide synthase 2: PTGS2 (306642228).
  Prostaglandin G2 => Prostaglandin H2. Prostaglandin H2 + Acceptor + H2O <=> Prostaglandin G2 + Reduced acceptor (R00073, EC 1.14.99.1). Catalysed by prostaglandin-endoperoxide synthase 1: PTGS1; prostaglandin-endoperoxide synthase 2: PTGS2.
  Prostaglandin F2alpha => 15-Keto-prostaglandin F2alpha. Prostaglandin F2alpha + NAD+ <=> 15-Keto-prostaglandin F2alpha + NADH + H+ (R02683, EC 1.1.1.141). Catalysed by 15-hydroxyprostaglandin dehydrogenase (NAD): ACX6B4_024237 (306661805), ACX6B4_025240 (306662808).
  Prostaglandin E2 => (5Z,13E)-11alpha-Hydroxy-9,15-dioxoprost-5,13-dienoate. Prostaglandin E2 + NAD+ <=> (5Z,13E)-11alpha-Hydroxy-9,15-dioxoprost-5,13-dienoate + NADH + H+ (R02580, EC 1.1.1.141). Catalysed by 15-hydroxyprostaglandin dehydrogenase (NAD): ACX6B4_024237, ACX6B4_025240.
  Prostaglandin E2 => Prostaglandin F2alpha. Prostaglandin F2alpha + NADP+ <=> Prostaglandin E2 + NADPH + H+ (R02581, EC 1.1.1.184, 1.1.1.189). Catalysed by carbonyl reductase 1: CBR1 (306670938).
  Prostaglandin H2 <=> Prostaglandin D2 (R02266, EC 5.3.99.2). Catalysed by prostaglandin-H2 D-isomerase / glutathione transferase: HPGDS (306670174).
  Prostaglandin H2 <=> Thromboxane A2 (R02268, EC 5.3.99.5). Catalysed by thromboxane-A synthase: TBXAS1 (306668653).
  15(S)-HPETE <=> 15H-11,12-EETA (R07042, EC 1.14.14.1). Catalysed by cytochrome P450 family 2 subfamily J: CYP2J2 (306643712).
  15H-11,12-EETA => 11,12,15-THETA. 15H-11,12-EETA + H2O <=> 11,12,15-THETA (R07044, EC 1.14.14.1). Catalysed by cytochrome P450 family 2 subfamily J: CYP2J2.
  15(S)-HPETE <=> 11H-14,15-EETA (R07043, EC 1.14.14.1). Catalysed by cytochrome P450 family 2 subfamily J: CYP2J2.
  11H-14,15-EETA => 11,14,15-THETA. 11H-14,15-EETA + H2O <=> 11,14,15-THETA (R07045, EC 1.14.14.1). Catalysed by cytochrome P450 family 2 subfamily J: CYP2J2.
  Arachidonate => 5(S)-HPETE. Arachidonate + Oxygen <=> 5(S)-HPETE (R01595, EC 1.13.11.34). Catalysed by arachidonate 5-lipoxygenase: ALOX5 (306659806).
  5(S)-HPETE => Leukotriene A4. 5(S)-HPETE <=> Leukotriene A4 + H2O (R03058, EC 1.13.11.34). Catalysed by arachidonate 5-lipoxygenase: ALOX5.
  Leukotriene A4 => Leukotriene B4. Leukotriene A4 + H2O <=> Leukotriene B4 (R03057, EC 3.3.2.6). Catalysed by leukotriene-A4 hydrolase: LTA4H (306662772).
  Leukotriene C4 => Leukotriene D4. Leukotriene C4 + H2O <=> Leukotriene D4 + L-Glutamate (R09875, EC 3.4.19.14). Catalysed by gamma-glutamyltranspeptidase / glutathione hydrolase / leukotriene-C4 hydrolase: GGT1 (306667604), GGT5 (306667605).
  Arachidonate => 12(R)-HPETE. Arachidonate + Oxygen <=> 12(R)-HPETE (R07038, EC 1.13.11.-). Catalysed by arachidonate 12-lipoxygenase (R-type): ALOX12B (306658075).
  Arachidonate => 20-HETE. Arachidonate + [Reduced NADPH---hemoprotein reductase] + Oxygen <=> 20-HETE + [Oxidized NADPH---hemoprotein reductase] + H2O (R07041, EC 1.14.14.80). Catalysed by long-chain fatty acid omega-monooxygenase: CYP2U1 (306669545).
  Arachidonate => 19(S)-HETE. Arachidonate + [Reduced NADPH---hemoprotein reductase] + Oxygen <=> 19(S)-HETE + [Oxidized NADPH---hemoprotein reductase] + H2O (R07046, EC 1.14.14.1, 1.14.14.80). Catalysed by cytochrome P450 family 2 subfamily J: CYP2J2; long-chain fatty acid omega-monooxygenase: CYP2U1.
  Arachidonate => 14,15-EET. Arachidonate + Oxygen + NADPH + H+ <=> 14,15-EET + NADP+ + H2O (R07048, EC 1.14.14.1). Catalysed by cytochrome P450 family 2 subfamily B: ACX6B4_010773 (306648341), ACX6B4_010774 (306648342); cytochrome P450 family 2 subfamily J: CYP2J2.
  Arachidonate => 11,12-EET. Arachidonate + Oxygen + NADPH + H+ <=> 11,12-EET + NADP+ + H2O (R07050, EC 1.14.14.1). Catalysed by cytochrome P450 family 2 subfamily B: ACX6B4_010773, ACX6B4_010774; cytochrome P450 family 2 subfamily J: CYP2J2.
  Arachidonate => 8,9-EET. Arachidonate + Oxygen + NADPH + H+ <=> 8,9-EET + NADP+ + H2O (R07051, EC 1.14.14.1). Catalysed by cytochrome P450 family 2 subfamily B: ACX6B4_010773, ACX6B4_010774; cytochrome P450 family 2 subfamily J: CYP2J2.
  Arachidonate => 5,6-EET. Arachidonate + Oxygen + NADPH + H+ <=> 5,6-EET + NADP+ + H2O (R07052, EC 1.14.14.1). Catalysed by cytochrome P450 family 2 subfamily B: ACX6B4_010773, ACX6B4_010774; cytochrome P450 family 2 subfamily J: CYP2J2.
